CDP-diacylglycerol biosynthesis in Silicimonas algicola

Class: Phospholipid metabolism. Proteins placed by automatic annotation (unreviewed entries).

Sub-pathway: CDP-diacylglycerol from sn-glycerol 3-phosphate
Step 3 of 3: phosphatidate cytidylyltransferase (EC 2.7.7.41). Genes: C8D95_103480 (A0A316G8E8)
  a 1,2-diacyl-sn-glycero-3-phosphate + CTP + H(+) = a CDP-1,2-diacyl-sn-glycerol + diphosphate [RHEA:16229]
